MapMan bin: RNA biosynthesis > RNA polymerase II-dependent transcription > RNA polymerase-II phosphorylation/dephosphorylation > group-III phosphatase
Species: Digitaria exilis
Database: MapMan bin assignment (PLAZA 5.0)
Identifier: 15.3.2.4
Parent bin: RNA biosynthesis > RNA polymerase II-dependent transcription > RNA polymerase-II phosphorylation/dephosphorylation

Genes assigned to this bin (4):
Dexi5A01G0022500, DexiUA01G0006230, Dexi5B01G0021180, Dexi5B01G0022740
